A KEGG organism pathway
Organism: Vairimorpha necatrix (Eukaryotes > Fungi > Fungi incertae sedis > Microsporidia)
Genes are placed on KEGG's reference pathway by orthology. The organism may not use every step.
Only part of this genome's gene assignments is listed here.

[Genes]
VNE69_02095: RNA 3'-terminal phosphate cyclase-like protein (RCL1) [K11108]
VNE69_03175: nucleolar GTP-binding protein 2 (NOG2) [K14537]
VNE69_04173: U3 small nucleolar ribonucleoprotein IMP4 [K14561]

This pathway is Ribosome biogenesis in eukaryotes - Vairimorpha necatrix.
KEGG pathway vnx03008
Class: Genetic Information Processing > Translation
